superpathway of pyrimidine nucleobases salvage

Organism: Chromochloris zofingiensis
Source: CzofingiensisCyc enzyme list, placed on PMN pathways by enzyme name (computationally predicted pathway/genome database)

Identifier: PWY-7208
Pathway class: Pyrimidine Nucleotide Salvage
Sub-pathways: pyrimidine nucleobases salvage I; UTP and CTP de novo biosynthesis
Evidence in the reference record: computational

Summary (from the reference record of this pathway):
General Background The essential ribonucleoside triphosphates (UTP and CTP) can be synthesized either de novo (see superpathway of pyrimidine ribonucleotides de novo biosynthesis) or by utilizing free pyrimidine bases (uracil and cytosine) or their nucleosides (uridine and cytidine) by importing them from the environment. Both free bases and nucleosides can be imported into the cell by specialized transporters [PMID 8982282, 22616996, 22857534]. On the other hand, nucleotides (which are phosphorylated) can not be imported due to their negative charge, and thus can not be salvaged from the environment. Salvage is very important for many types of organisms and cells. Studies with the plant Arabidopsis thaliana showed that uracil salvage is necessary for early development [PMID 19563437] and that uridine salvage plays a crucial role in photoassimilate allocation and partioning [PMID 21828290]. The inability to salvage uracil caused a light-dependent dramatic pale-green to albino phenotype, dwarfism and the inability to produce viable progeny in loss-of-function mutants [PMID 19563437]. In mammals it is generally accepted that only the liver and kidney maintain de novo pyrimidine and purine synthesis, and supply other tissues and organs, including the brain, with pyrimidine nucleosides (mainly uridine) and purine nucleosides and bases for nucleotide synthesis [PMID 11782482, 15772079, 16769123]. Any of the pyrimidine bases and pyrimidine nucleosides can in theory serve as a total source of pyrimidine for ribonucleoside triphosphates biosynthesis (and subsequently for deoxyribonucleoside triphosphates synthesis). It is well documented that yeast prefer to salvage nucleobases, while animals prefer the salvage of nucleosides. About This Pathway The key enzyme in the salvage of the pyrimidine nucleobase uracil is (uracil phosphoribosyltransferase (EC 2.4.2.9) (UPRT), which transfers a phosphoribosyl group from 5-phospho-α-D-ribose 1-diphosphate (PRPP) to uracil, generating UMP in a single step. The enzyme is found in archaea, bacteria, lower eukaryotes and plants [PMID 16660311, 216696, 2189783, 8856065, 11773618, 14658380]. This pathway was shown to be the major route for uracil salvage in potato tubers [PMID 12244448]. Mammals lack the enzyme, and thereby are unable to perform the one-step salvage of uracil [PMID 15685165] and are limited to recycling pyrimidine nucleosides via uridine kinases (see pyrimidine ribonucleosides salvage I). Some archaea, bacteria and lower eukaryotes that possess the enzyme cytosine deaminase (EC 3.5.4.1) are also able to salvage exogenously supplied cytosine by converting it to uracil (see pyrimidine nucleobases salvage II). Once the nucleobases are converted to UMP, it can be phosphorylated to form the RNA building blocks UTP and CTP by the enzymes that participate in the de novo biosynthetic pathway, as described in the pathway UTP and CTP de novo biosynthesis.

Steps:
[pyrimidine nucleobases salvage I]
1. 5-phospho-α-D-ribose 1-diphosphate + uracil => diphosphate + UMP (EC 2.4.2.9; URACIL-PRIBOSYLTRANS-RXN)
   enzyme: uracil phosphoribosyltransferase, encoded by Cz08g19120, Cz16g15060, Cz19g04220
[UTP and CTP de novo biosynthesis]
2. ATP + UMP => ADP + UDP (EC 2.7.4.22, 2.7.4.14; RXN-12002)
   enzyme: UMP kinase, encoded by Cz09g16130, Cz10g18160
3. ATP + UDP => ADP + UTP (EC 2.7.4.6; UDPKIN-RXN)
   no enzyme is linked to this step in the database
4. ATP + UTP + L-glutamine + H2O => 2 H+ + ADP + phosphate + CTP + L-glutamate (EC 6.3.4.2; CTPSYN-RXN)
   enzyme: CTP synthetase, encoded by Cz14g10040

Genes (6): Cz08g19120, Cz16g15060, Cz19g04220, Cz09g16130, Cz10g18160, Cz14g10040
